# Carotenoid biosynthesis - Candidatus Planktophila versatilis
KEGG pathway pvs00906
Organism: Candidatus Planktophila versatilis (Prokaryotes > Bacteria > Actinomycetota > Planktophila)
Derived from the reference map by orthology, which does not show that the pathway is active here.
Class: Metabolism > Metabolism of terpenoids and polyketides

## Lycopene biosynthesis, geranylgeranyl-PP => lycopene (module M00097, complete in this genome)
(1) Geranylgeranyl diphosphate => Prephytoene diphosphate. 2 Geranylgeranyl diphosphate <=> Diphosphate + Prephytoene diphosphate (R02065, EC 2.5.1.32). Catalysed by 15-cis-phytoene synthase: A1sIA79_02485.
(2) Prephytoene diphosphate => 15-cis-Phytoene. Prephytoene diphosphate <=> Diphosphate + 15-cis-Phytoene (R04218, EC 2.5.1.32). Catalysed by 15-cis-phytoene synthase: A1sIA79_02485.
(3) 15-cis-Phytoene => 15,9'-dicis-Phytofluene. Reaction R09653. No gene is listed for this step.
(4) 15,9'-dicis-Phytofluene => 9,15,9'-tricis-zeta-Carotene. Reaction R09654. No gene is listed for this step.
(5) 9,15,9'-tricis-zeta-Carotene => 9,9'-dicis-zeta-Carotene. Reaction R09655. No gene is listed for this step.
(6) 9,9'-dicis-zeta-Carotene => 7,9,9'-tricis-Neurosporene. Reaction R09656. No gene is listed for this step.
(7) 7,9,9'-tricis-Neurosporene => 7,9,7',9'-tetracis-Lycopene. Reaction R09658. No gene is listed for this step.
(8) 7,9,7',9'-tetracis-Lycopene => Lycopene. Reaction R07512. No gene is listed for this step.
(9) From the product of step 2: 15-cis-Phytoene => all-trans-Phytofluene. 15-cis-Phytoene + Acceptor <=> all-trans-Phytofluene + Reduced acceptor (R09692, EC 1.3.99.28, 1.3.99.29, 1.3.99.31). Catalysed by phytoene desaturase: A1sIA79_02490.
(10) all-trans-Phytofluene => all-trans-zeta-Carotene. all-trans-Phytofluene + Acceptor <=> all-trans-zeta-Carotene + Reduced acceptor (R04787, EC 1.3.99.28, 1.3.99.29, 1.3.99.31). Catalysed by phytoene desaturase: A1sIA79_02490.
(11) all-trans-zeta-Carotene => all-trans-Neurosporene. all-trans-zeta-Carotene + Reduced acceptor + Oxygen <=> all-trans-Neurosporene + 2 H2O + Acceptor (R04798, EC 1.3.99.26, 1.3.99.28, 1.3.99.31). Catalysed by phytoene desaturase: A1sIA79_02490.
(12) all-trans-Neurosporene => Lycopene. all-trans-Neurosporene + Reduced acceptor + Oxygen <=> Lycopene + Acceptor + 2 H2O (R04800, EC 1.3.99.26, 1.3.99.31). Catalysed by phytoene desaturase: A1sIA79_02490.

## Further reactions
* Prephytoene diphosphate => 15-cis-Phytoene. Prephytoene diphosphate <=> all-trans-Phytoene + Diphosphate (R07270, EC 2.5.1.32). Catalysed by 15-cis-phytoene synthase: A1sIA79_02485.

## Compounds on the reference map, across all species
Geranylgeranyl diphosphate; trans,trans-Farnesyl diphosphate; beta-Carotene; Prephytoene diphosphate; Presqualene diphosphate; all-trans-Phytoene; all-trans-Phytofluene; 15-cis-Phytoene; all-trans-zeta-Carotene; all-trans-Neurosporene; Lycopene; alpha-Carotene; beta-Zeacarotene; gamma-Carotene; Abscisate; Zeaxanthin; Antheraxanthin; Astaxanthin; Canthaxanthin; Capsanthin; Capsorubin; delta-Carotene; Zeinoxanthin; beta-Cryptoxanthin; Echinenone; Lutein; Neoxanthin; Neurosporaxanthin; Torulene; Violaxanthin; Strigol; Phaseic acid; 9'-cis-Neoxanthin; 9-cis-Violaxanthin; Xanthoxin; Xanthoxic acid; Abscisic aldehyde; Abscisic alcohol; 8'-Hydroxyabscisate; 9,9'-dicis-zeta-Carotene; 7,9,7',9'-tetracis-Lycopene; 1'-Hydroxy-gamma-carotene; 1'-Hydroxytorulene; 1'-Hydroxy-gamma-carotene glucoside; 1'-Hydroxy-gamma-carotene glucoside ester; 3,4-Dehydrolycopene; 3,4-Dehydrorhodopin; Anhydrorhodovibrin; Rhodovibrin; Hydroxyspirilloxanthin; Spirilloxanthin; 2-Ketospirilloxanthin; 2,2'-Diketospirilloxanthin; 3,4-Dihydroanhydrorhodovibrin; 3',4'-Dihydrorhodovibrin; 3,4,3',4'-Tetrahydrospirilloxanthin; Chloroxanthin; 3,4-Dihydrospheroidene; Demethylspheroidene; Spheroidene; Hydroxyspheroidene; Spheroidenone; Hydroxyspheroidenone; Chlorobactene; Hydroxychlorobactene; Hydroxychlorobactene glucoside; Hydroxychlorobactene glucoside ester; (2'S)-Deoxymyxol 2'-(2,4-di-O-methyl-alpha-L-fucoside); (3R,2'S)-Myxol 2'-(2,4-di-O-methyl-alpha-L-fucoside); (2'S)-Deoxymyxol 2'-alpha-L-fucoside; (3R,2'S)-Myxol 2'-alpha-L-fucoside; (3S,2'S)-4-Ketomyxol 2'-alpha-L-fucoside; Isorenieratene; 3'-Hydroxyechinenone; 3-Hydroxyechinenone; Phoenicoxanthin; Adonixanthin; Zeaxanthin diglucoside; Abscisic acid glucose ester; Dihydrophaseic acid; alpha-Cryptoxanthin; Thermocryptoxanthin; Thermozeaxanthin; Thermobiszeaxanthin; 4,4'-Diapophytoene; 4,4'-Diaponeurosporene; 4,4'-Diaponeurosporenic acid; Glucosyl-4,4'-diaponeurosporenoate; Staphyloxanthin; Rhodopinal; Rhodopinal glucoside; (2S,2'S)-Oscillol; (2S,2'S)-Oscillol 2,2'-di(alpha-L-fucoside); epsilon-Carotene; R.g.-Keto I; R.g.-Keto III; Thiothece-474; Okenone; Caloxanthin; Nostoxanthin; 7,8-Dihydro-beta-carotene; beta-Isorenieratene; Astaxanthin diester; Strigolactone ABC-rings; 5-Deoxystrigol; 7,9,9'-tricis-Neurosporene; 9,15,9'-tricis-zeta-Carotene; 15,9'-dicis-Phytofluene; 1-Hydroxy-1,2-dihydrolycopene; 4,4'-Diapolycopene; 4,4'-Diapolycopenedial; 4'-Apo-beta,psi-caroten-4'-al; 9-cis-beta-Carotene; 9-cis-10'-Apo-beta-carotenal; Carlactone; 4,4'-Diapolycopene-4,4'-dioate; Dihydroisopentenyldehydrorhodopin; Isopentenyldehydrorhodopin; Dihydrobisanhydrobacterioruberin; 1'-Hydroxy-1',2'-dihydro-beta,psi-caroten-4'-one; Bisanhydrobacterioruberin; Monoanhydrobacterioruberin; Bacterioruberin

## Modules complete in this genome
* Lycopene biosynthesis, geranylgeranyl-PP => lycopene (M00097)

## Related pathways
* Terpenoid backbone biosynthesis
